A KEGG organism pathway
Organism: Draconibacterium halophilum (Prokaryotes > Bacteria > Bacteroidota > Draconibacterium)
Derived from the reference map by orthology, which does not show that the pathway is active here.
Only part of this genome's gene assignments is listed here.

[Reaction sequence 1]
Step 1: D-Glucose 1-phosphate => dTDP-glucose. dTTP + D-Glucose 1-phosphate <=> Diphosphate + dTDP-glucose (R02328, EC 2.7.7.24). Catalysed by glucose-1-phosphate thymidylyltransferase: rfbA (G0Q07_08685).
Step 2: dTDP-glucose => dTDP-4-oxo-6-deoxy-D-glucose. dTDP-glucose <=> dTDP-4-oxo-6-deoxy-D-glucose + H2O (R06513, EC 4.2.1.46). Catalysed by dTDP-glucose 4,6-dehydratase: rfbB (G0Q07_03585).
Step 3: dTDP-4-oxo-6-deoxy-D-glucose <=> dTDP-4-dehydro-beta-L-rhamnose (R06514, EC 5.1.3.13). Catalysed by dTDP-4-dehydrorhamnose 3,5-epimerase: rfbC (G0Q07_08690).
Step 4: dTDP-4-dehydro-beta-L-rhamnose => dTDP-L-rhamnose. dTDP-L-rhamnose + NADP+ <=> dTDP-4-dehydro-beta-L-rhamnose + NADPH + H+ (R02777, EC 1.1.1.133). Catalysed by dTDP-4-dehydrorhamnose reductase: rfbD (G0Q07_08695).

The pathway described above: Polyketide sugar unit biosynthesis - Draconibacterium halophilum
KEGG pathway drc00523
Class: Metabolism > Metabolism of terpenoids and polyketides

[Modules complete in this genome]
  dTDP-L-Rha biosynthesis, Glc-1P => dTDP-L-Rha (M00793)
